Organism: Gossypium raimondii
Source: PlantGSEA

Genes (15):
- Gorai.001G209700
- Gorai.002G078400
- Gorai.003G006300
- Gorai.003G039300
- Gorai.003G108300
- Gorai.004G229200
- Gorai.006G150600
- Gorai.007G063800
- Gorai.007G101000
- Gorai.008G096500
- Gorai.008G235000
- Gorai.009G239200
- Gorai.012G107300
- Gorai.012G149100
- Gorai.013G033000

Gene set: MIRBASE_MIR8758
Predicted targets of miR8758
